Organism: Paenisporosarcina cavernae K2R23-3, genome GCF_003595195.1 (Bacilli); 2 of 24 orthologous groups of one pathway present.

- PduO, Cob(II)alamin adenosyltransferase (COG2096; EC 2.5.1.17): D3873_RS10270 (WP_119883935.1, 184 aa)
- CbiZ, Adenosylcobinamide hydrolase (COG1865; EC 3.5.1.90): D3873_RS02515 (WP_119882541.1, 488 aa)
Not found in this genome: CysG (COG0007), CobF (COG2243), CobJ (COG1010), CobM (COG2875), CobK (COG2099), CobL (COG2241), CobL (COG2242), CobH (COG2082), CobB (COG1797), CobN (COG1429), CobT2 (COG4547), BtuR (COG2109), CobQ (COG1492), CbiB (COG1270), CobY (COG2266), CobU (COG2087), CobS (COG0368), CbiK (COG4822), SirB (COG2138), CbiG (COG2073), CbiD (COG1903), CobT (COG2038)

Pathway or system: Cobalamine/B12 biosynthesis.
